D-alanine biosynthesis in Streptomyces cellostaticus

Class: Amino-acid biosynthesis. Proteins placed by automatic annotation (unreviewed entries).

Sub-pathway: D-alanine from L-alanine
Step 1 of 1: alanine racemase (EC 5.1.1.1). Genes: AQI88_10930 (A0A101NPD2)
  L-alanine = D-alanine [RHEA:20249]
